IMP biosynthesis via de novo pathway in Bacillus mesophilus

Class: Purine metabolism. Proteins placed by automatic annotation (unreviewed entries).

Sub-pathway: IMP from 5-formamido-1-(5-phospho-D-ribosyl)imidazole-4-carboxamide
Step 1 of 1: IMP cyclohydrolase (EC 3.5.4.10); phosphoribosylaminoimidazolecarboxamide formyltransferase (EC 2.1.2.3). Genes: purH (G4D63_15675, A0A6M0QA50)
  IMP + H2O = 5-formamido-1-(5-phospho-D-ribosyl)imidazole-4-carboxamide [RHEA:18445]
  (6R)-10-formyltetrahydrofolate + 5-amino-1-(5-phospho-beta-D-ribosyl)imidazole-4-carboxamide = 5-formamido-1-(5-phospho-D-ribosyl)imidazole-4-carboxamide + (6S)-5,6,7,8-tetrahydrofolate [RHEA:22192]

Sub-pathway: N(1)-(5-phospho-D-ribosyl)glycinamide from 5-phospho-alpha-D-ribose 1-diphosphate
Step 1 of 2: amidophosphoribosyltransferase (EC 2.4.2.14). Genes: purF (G4D63_15660, A0A6M0QCA9)
  5-phospho-beta-D-ribosylamine + L-glutamate + diphosphate = 5-phospho-alpha-D-ribose 1-diphosphate + L-glutamine + H2O [RHEA:14905]
Step 2 of 2: phosphoribosylamine--glycine ligase (EC 6.3.4.13). Genes: purD (G4D63_15680, A0A6M0Q9X9)
  5-phospho-beta-D-ribosylamine + glycine + ATP = N(1)-(5-phospho-beta-D-ribosyl)glycinamide + ADP + phosphate + H(+) [RHEA:17453]

Sub-pathway: N(2)-formyl-N(1)-(5-phospho-D-ribosyl)glycinamide from N(1)-(5-phospho-D-ribosyl)glycinamide (10-formyl THF route)
Step 1 of 1: phosphoribosylglycinamide formyltransferase 1 (EC 2.1.2.2). Genes: purN (G4D63_15670, A0A6M0QA03)
  N(1)-(5-phospho-beta-D-ribosyl)glycinamide + (6R)-10-formyltetrahydrofolate = N(2)-formyl-N(1)-(5-phospho-beta-D-ribosyl)glycinamide + (6S)-5,6,7,8-tetrahydrofolate + H(+) [RHEA:15053]

Sub-pathway: N(2)-formyl-N(1)-(5-phospho-D-ribosyl)glycinamide from N(1)-(5-phospho-D-ribosyl)glycinamide (formate route)
Step 1 of 1: phosphoribosylglycinamide formyltransferase 2 (EC 6.3.1.21). Genes: purT (G4D63_13990, A0A6M0Q908)
  N(1)-(5-phospho-beta-D-ribosyl)glycinamide + formate + ATP = N(2)-formyl-N(1)-(5-phospho-beta-D-ribosyl)glycinamide + ADP + phosphate + H(+) [RHEA:24829]

Sub-pathway: 5-amino-1-(5-phospho-D-ribosyl)imidazole from N(2)-formyl-N(1)-(5-phospho-D-ribosyl)glycinamide
Step 1 of 2: phosphoribosylformylglycinamidine synthase (EC 6.3.5.3). Genes: purS (G4D63_15645, A0A6M0QA86), purL (G4D63_15655, A0A6M0QBT2)
  N(2)-formyl-N(1)-(5-phospho-beta-D-ribosyl)glycinamide + L-glutamine + ATP + H2O = 2-formamido-N(1)-(5-O-phospho-beta-D-ribosyl)acetamidine + L-glutamate + ADP + phosphate + H(+) [RHEA:17129]
Step 1 of 2: phosphoribosylformylglycinamidine synthase (EC 6.3.5.3); glutaminase (EC 3.5.1.2). Genes: purQ (G4D63_15650, A0A6M0QDH5)
  N(2)-formyl-N(1)-(5-phospho-beta-D-ribosyl)glycinamide + L-glutamine + ATP + H2O = 2-formamido-N(1)-(5-O-phospho-beta-D-ribosyl)acetamidine + L-glutamate + ADP + phosphate + H(+) [RHEA:17129]
  L-glutamine + H2O = L-glutamate + NH4(+) [RHEA:15889]
Step 2 of 2: phosphoribosylformylglycinamidine cyclo-ligase (EC 6.3.3.1). Genes: purM (G4D63_15665, A0A6M0Q9X8)
  2-formamido-N(1)-(5-O-phospho-beta-D-ribosyl)acetamidine + ATP = 5-amino-1-(5-phospho-beta-D-ribosyl)imidazole + ADP + phosphate + H(+) [RHEA:23032]

Sub-pathway: 5-amino-1-(5-phospho-D-ribosyl)imidazole-4-carboxylate from 5-amino-1-(5-phospho-D-ribosyl)imidazole (N5-CAIR route)
Step 1 of 2: 5-(carboxyamino)imidazole ribonucleotide synthase (EC 6.3.4.18). Genes: purK (G4D63_15630, A0A6M0Q9X4)
  5-amino-1-(5-phospho-beta-D-ribosyl)imidazole + hydrogencarbonate + ATP = 5-carboxyamino-1-(5-phospho-D-ribosyl)imidazole + ADP + phosphate + 2 H(+) [RHEA:19317]
Step 2 of 2: 5-(carboxyamino)imidazole ribonucleotide mutase (EC 5.4.99.18). Genes: purE (G4D63_15625, A0A6M0QA40)
  5-carboxyamino-1-(5-phospho-D-ribosyl)imidazole + H(+) = 5-amino-1-(5-phospho-D-ribosyl)imidazole-4-carboxylate [RHEA:13193]

Sub-pathway: 5-amino-1-(5-phospho-D-ribosyl)imidazole-4-carboxamide from 5-amino-1-(5-phospho-D-ribosyl)imidazole-4-carboxylate
Step 1 of 2: phosphoribosylaminoimidazolesuccinocarboxamide synthase (EC 6.3.2.6). Genes: purC (G4D63_15640, A0A6M0Q9X1)
  5-amino-1-(5-phospho-D-ribosyl)imidazole-4-carboxylate + L-aspartate + ATP = (2S)-2-[5-amino-1-(5-phospho-beta-D-ribosyl)imidazole-4-carboxamido]succinate + ADP + phosphate + 2 H(+) [RHEA:22628]
Step 2 of 2: adenylosuccinate lyase (EC 4.3.2.2). Genes: purB (G4D63_15635, A0A6M0QA41)
  (2S)-2-[5-amino-1-(5-phospho-beta-D-ribosyl)imidazole-4-carboxamido]succinate = 5-amino-1-(5-phospho-beta-D-ribosyl)imidazole-4-carboxamide + fumarate [RHEA:23920]
  N(6)-(1,2-dicarboxyethyl)-AMP = fumarate + AMP [RHEA:16853]
